MapMan bin: Cell cycle organisation > mitosis and meiosis > meiotic recombination > meiotic crossover > class I interference-sensitive crossover pathway > SHOC1-PTD heterodimer
Species: Amborella trichopoda
Database: MapMan bin assignment (PLAZA 5.0)
Identifier: 13.3.5.5.1.4
Parent bin: Cell cycle organisation > mitosis and meiosis > meiotic recombination > meiotic crossover > class I interference-sensitive crossover pathway
Child terms with annotated genes: Cell cycle organisation > mitosis and meiosis > meiotic recombination > meiotic crossover > class I interference-sensitive crossover pathway > SHOC1-PTD heterodimer > component PTD (1); Cell cycle organisation > mitosis and meiosis > meiotic recombination > meiotic crossover > class I interference-sensitive crossover pathway > SHOC1-PTD heterodimer > endonuclease component SHOC1/ZIP2 (1)

Cell cycle organisation > mitosis and meiosis > meiotic recombination > meiotic crossover > class I interference-sensitive crossover pathway > SHOC1-PTD heterodimer > component PTD (1):
ATR0083G058

Cell cycle organisation > mitosis and meiosis > meiotic recombination > meiotic crossover > class I interference-sensitive crossover pathway > SHOC1-PTD heterodimer > endonuclease component SHOC1/ZIP2 (1):
- ATR0680G156
